MapMan bin: External stimuli response > virus > tobamovirus multiplication
Species: Hordeum vulgare
Database: MapMan bin assignment (PLAZA 5.0)
Identifier: 26.11.2
Parent bin: External stimuli response > virus
Child terms with annotated genes: External stimuli response > virus > tobamovirus multiplication > replication host factor (TOM1) (3); External stimuli response > virus > tobamovirus multiplication > replication host factor (TOM2A) (1); External stimuli response > virus > tobamovirus multiplication > replication host factor (TOM2B) (1); External stimuli response > virus > tobamovirus multiplication > small GTPase (ARL8) (2)

External stimuli response > virus > tobamovirus multiplication > replication host factor (TOM1) (3):
- Horvu_MOREX_1H01G328900
- Horvu_MOREX_2H01G387200
- Horvu_MOREX_6H01G397000

External stimuli response > virus > tobamovirus multiplication > replication host factor (TOM2A) (1):
- Horvu_MOREX_1H01G223700

External stimuli response > virus > tobamovirus multiplication > replication host factor (TOM2B) (1):
- Horvu_MOREX_1H01G346200

External stimuli response > virus > tobamovirus multiplication > small GTPase (ARL8) (2):
- Horvu_MOREX_4H01G402600
- Horvu_MOREX_6H01G453200
